L-proline degradation into L-glutamate in Marine Group I thaumarchaeote SCGC AAA799-N04

Class: Amino-acid degradation. Proteins placed by automatic annotation (unreviewed entries).

Sub-pathway: L-glutamate from L-proline
Step 1 of 2: proline dehydrogenase (EC 1.5.5.2). Genes: ycgM (AAA799N04_00680, A0A081RNS3)
  L-proline + a quinone = (S)-1-pyrroline-5-carboxylate + a quinol + H(+) [RHEA:23784]
